Pathway: Phenylalanine metabolism - Geobacillus zalihae
KEGG pathway gza00360
Organism: Geobacillus zalihae (Prokaryotes > Bacteria > Bacilli > Geobacillus)
Genes are placed on KEGG's reference pathway by orthology. The organism may not use every step.
Class: Metabolism > Amino acid metabolism

## Phenylacetate degradation, phenylaxetate => acetyl-CoA/succinyl-CoA (module M00878, partly present)
1) Phenylacetic acid => Phenylacetyl-CoA. ATP + Phenylacetic acid + CoA <=> AMP + Diphosphate + Phenylacetyl-CoA (R02539, EC 6.2.1.30). Catalysed by phenylacetate-CoA ligase: IC807_03425, IC807_06210.
2) Phenylacetyl-CoA => 2-(1,2-Epoxy-1,2-dihydrophenyl)acetyl-CoA. Phenylacetyl-CoA + Oxygen + NADPH + H+ <=> 2-(1,2-Epoxy-1,2-dihydrophenyl)acetyl-CoA + H2O + NADP+ (R09838, EC 1.14.13.149). Catalysed by ring-1,2-phenylacetyl-CoA epoxidase subunit PaaA: paaA (IC807_06205); ring-1,2-phenylacetyl-CoA epoxidase subunit PaaB: paaH (IC807_06200); ring-1,2-phenylacetyl-CoA epoxidase subunit PaaC: paaC (IC807_06195); ring-1,2-phenylacetyl-CoA epoxidase subunit PaaD: paaJ (IC807_06190).
3) 2-(1,2-Epoxy-1,2-dihydrophenyl)acetyl-CoA <=> 2-Oxepin-2(3H)-ylideneacetyl-CoA (R09837, EC 5.3.3.18). Catalysed by 2-(1,2-epoxy-1,2-dihydrophenyl)acetyl-CoA isomerase: IC807_04460, IC807_06175.
4) 2-Oxepin-2(3H)-ylideneacetyl-CoA => 3-Oxo-5,6-dehydrosuberyl-CoA semialdehyde. Reaction R09836. No gene is listed for this step.
5) 3-Oxo-5,6-dehydrosuberyl-CoA semialdehyde => 3-Oxo-5,6-dehydrosuberyl-CoA. Reaction R09820. No gene is listed for this step.
6) 3-Oxo-5,6-dehydrosuberyl-CoA => 5-Carboxy-2-pentenoyl-CoA. 3-Oxo-5,6-dehydrosuberyl-CoA + CoA <=> 5-Carboxy-2-pentenoyl-CoA + Acetyl-CoA (R09839, EC 2.3.1.223). Catalysed by 2-(1,2-epoxy-1,2-dihydrophenyl)acetyl-CoA isomerase: IC807_04460, IC807_06175.
7) 5-Carboxy-2-pentenoyl-CoA => (3S)-3-Hydroxyadipyl-CoA. 5-Carboxy-2-pentenoyl-CoA + H2O <=> (3S)-3-Hydroxyadipyl-CoA (R06942, EC 4.2.1.17). Catalysed by enoyl-CoA hydratase: IC807_06180.
8) (3S)-3-Hydroxyadipyl-CoA => 3-Oxoadipyl-CoA. (3S)-3-Hydroxyadipyl-CoA + NAD+ <=> 3-Oxoadipyl-CoA + NADH + H+ (R06941, EC 1.1.1.157). Catalysed by 3-hydroxybutyryl-CoA dehydrogenase: IC807_02215, IC807_03270, IC807_06165, IC807_13010.
9) 3-Oxoadipyl-CoA => Succinyl-CoA. Reaction R00829. No gene is listed for this step.

## Further reactions
  trans-3-Hydroxycinnamate => trans-2,3-Dihydroxycinnamate. trans-3-Hydroxycinnamate + Oxygen + NADH + H+ <=> trans-2,3-Dihydroxycinnamate + H2O + NAD+ (R06787, EC 1.14.13.127). Catalysed by 3-(3-hydroxy-phenyl)propionate hydroxylase: IC807_03325, IC807_03430.
  2-Hydroxy-2,4-pentadienoate => 4-Hydroxy-2-oxopentanoate. 2-Hydroxy-2,4-pentadienoate + H2O <=> 4-Hydroxy-2-oxopentanoate (R02601, EC 4.2.1.80). Catalysed by 2-keto-4-pentenoate hydratase: IC807_03355.
  4-Hydroxy-2-oxopentanoate => Acetaldehyde. Acetaldehyde + Pyruvate <=> 4-Hydroxy-2-oxopentanoate (R00750, EC 4.1.3.39). Catalysed by 4-hydroxy 2-oxovalerate aldolase: dmpG (IC807_03365).
  Acetaldehyde <=> Acetyl-CoA. Acetaldehyde + CoA + NAD+ <=> Acetyl-CoA + NADH + H+ (R00228, EC 1.2.1.10). Catalysed by acetaldehyde dehydrogenase: IC807_03360.
  3-(3-Hydroxyphenyl)propanoic acid => 3-(2,3-Dihydroxyphenyl)propanoate. 3-(3-Hydroxyphenyl)propanoic acid + Oxygen + NADH + H+ <=> 3-(2,3-Dihydroxyphenyl)propanoate + H2O + NAD+ (R06786, EC 1.14.13.127). Catalysed by 3-(3-hydroxy-phenyl)propionate hydroxylase: IC807_03325, IC807_03430.
  Phenylpyruvate <=> L-Phenylalanine. L-Phenylalanine + 2-Oxoglutarate <=> Phenylpyruvate + L-Glutamate (R00694, EC 2.6.1.1, 2.6.1.9). Catalysed by aspartate aminotransferase: IC807_07020; histidinol-phosphate aminotransferase: IC807_07145.
  D-Phenylalanine <=> Phenylpyruvate. D-Phenylalanine + 2-Oxoglutarate <=> Phenylpyruvate + D-Glutamate (R01582, EC 2.6.1.21). Catalysed by D-alanine transaminase: dat (IC807_16910).
  L-Phenylalanine <=> Phenylpyruvate. L-Phenylalanine + H2O + NAD+ <=> Phenylpyruvate + Ammonia + NADH + H+ (R00688, EC 1.4.1.20). Catalysed by phenylalanine dehydrogenase: IC807_06150.
  L-Phenylalanine => Phenylpyruvate. L-Phenylalanine + H2O + Oxygen <=> Phenylpyruvate + Ammonia + Hydrogen peroxide (R00689, EC 1.4.3.2). Catalysed by L-amino-acid oxidase: IC807_15060.
  L-Phenylalanine => 2-Phenylacetamide. L-Phenylalanine + Oxygen <=> 2-Phenylacetamide + CO2 (R00698, EC 1.11.1.21). Catalysed by catalase-peroxidase: katG (IC807_04555).
